Organism: Punica granatum
Source: MapMan bin assignment (PLAZA 5.0)

Subgroup 1 (1):
PGR102G1486

Kinase (1):
PGR102G2366

NAD-dependent dehydrogenase (2):
PGR004G1203, PGR031G2623

FAD-dependent dehydrogenase (1):
PGR142G1627

MapMan bin: Lipid metabolism > lipid degradation > glycerol metabolism
Identifier: 5.7.4
Parent bin: Lipid metabolism > lipid degradation
Child terms with annotated genes: Lipid metabolism > lipid degradation > glycerol metabolism > glycerol-3-phosphatase (1); Lipid metabolism > lipid degradation > glycerol metabolism > glycerol kinase (1); Lipid metabolism > lipid degradation > glycerol metabolism > NAD-dependent glycerol-3-phosphate dehydrogenase (2); Lipid metabolism > lipid degradation > glycerol metabolism > FAD-dependent glycerol-3-phosphate dehydrogenase (1)
